Thiamine diphosphate biosynthesis in Andreprevotia lacus DSM 23236

Class: Cofactor biosynthesis. Proteins placed by automatic annotation (unreviewed entries).

Sub-pathway: 4-methyl-5-(2-phosphoethyl)-thiazole from 5-(2-hydroxyethyl)-4-methylthiazole
Step 1 of 1: hydroxyethylthiazole kinase (EC 2.7.1.50). Genes: thiM (SAMN02745857_03040, A0A1W1XVC7)
  5-(2-hydroxyethyl)-4-methylthiazole + ATP = 4-methyl-5-(2-phosphooxyethyl)-thiazole + ADP + H(+) [RHEA:24212]

Sub-pathway: thiamine phosphate from 4-amino-2-methyl-5-diphosphomethylpyrimidine and 4-methyl-5-(2-phosphoethyl)-thiazole
Step 1 of 1: thiamine phosphate synthase (EC 2.5.1.3). Genes: thiE (SAMN02745857_01124, A0A1W1XB65)
  4-methyl-5-(2-phosphooxyethyl)-thiazole + 4-amino-2-methyl-5-(diphosphooxymethyl)pyrimidine + H(+) = thiamine phosphate + diphosphate [RHEA:22328]
  2-[(2R,5Z)-2-carboxy-4-methylthiazol-5(2H)-ylidene]ethyl phosphate + 4-amino-2-methyl-5-(diphosphooxymethyl)pyrimidine + 2 H(+) = thiamine phosphate + CO2 + diphosphate [RHEA:47844]
  2-(2-carboxy-4-methylthiazol-5-yl)ethyl phosphate + 4-amino-2-methyl-5-(diphosphooxymethyl)pyrimidine + 2 H(+) = thiamine phosphate + CO2 + diphosphate [RHEA:47848]
Step 1 of 1: thiamine phosphate synthase (EC 2.5.1.3). Genes: thiE (SAMN02745857_03041, A0A1W1XVR2)
  2-(2-carboxy-4-methylthiazol-5-yl)ethyl phosphate + 4-amino-2-methyl-5-(diphosphooxymethyl)pyrimidine + 2 H(+) = thiamine phosphate + CO2 + diphosphate [RHEA:47848]
  2-[(2R,5Z)-2-carboxy-4-methylthiazol-5(2H)-ylidene]ethyl phosphate + 4-amino-2-methyl-5-(diphosphooxymethyl)pyrimidine + 2 H(+) = thiamine phosphate + CO2 + diphosphate [RHEA:47844]
  4-methyl-5-(2-phosphooxyethyl)-thiazole + 4-amino-2-methyl-5-(diphosphooxymethyl)pyrimidine + H(+) = thiamine phosphate + diphosphate [RHEA:22328]

Sub-pathway: thiamine diphosphate from thiamine phosphate
Step 1 of 1: thiamine-phosphate kinase (EC 2.7.4.16). Genes: thiL (SAMN02745857_02189, A0A1W1XNP1)
  thiamine phosphate + ATP = thiamine diphosphate + ADP [RHEA:15913]

Not placed at a step:
Member: phosphomethylpyrimidine synthase (EC 4.1.99.17). Genes: thiC (SAMN02745857_04308, A0A1W1Y1F7)
  5-amino-1-(5-phospho-beta-D-ribosyl)imidazole + S-adenosyl-L-methionine = 4-amino-2-methyl-5-(phosphooxymethyl)pyrimidine + CO + 5'-deoxyadenosine + formate + L-methionine + 3 H(+) [RHEA:24840]
Member: thiazole synthase (EC 2.8.1.10). Genes: thiG (SAMN02745857_03307, A0A1W1XXI0)
  [ThiS sulfur-carrier protein]-C-terminal-Gly-aminoethanethioate + 2-iminoacetate + 1-deoxy-D-xylulose 5-phosphate = [ThiS sulfur-carrier protein]-C-terminal Gly-Gly + 2-[(2R,5Z)-2-carboxy-4-methylthiazol-5(2H)-ylidene]ethyl phosphate + 2 H2O + H(+) [RHEA:26297]
Other members. Genes: SAMN02745857_01125 (A0A1W1XBP4), SAMN02745857_03042 (A0A1W1XVT4)
